Inositol phosphate metabolism - Halobaculum magnesiiphilum
KEGG pathway hmp00562
Organism: Halobaculum magnesiiphilum (Prokaryotes > Archaea > Methanobacteriota > Halobaculum)
Genes are placed on KEGG's reference pathway by orthology. The organism may not use every step.
Class: Metabolism > Carbohydrate metabolism

[Reactions]
- 1D-myo-Inositol 3-phosphate => myo-Inositol. 1D-myo-Inositol 3-phosphate + H2O <=> myo-Inositol + Orthophosphate (R01187, EC 3.1.3.25). Catalysed by myo-inositol-1(or 4)-monophosphatase: K6T50_01255, K6T50_05330, K6T50_06200.
- Inositol 1-phosphate => myo-Inositol. Inositol 1-phosphate + H2O <=> myo-Inositol + Orthophosphate (R01185, EC 3.1.3.25). Catalysed by myo-inositol-1(or 4)-monophosphatase: K6T50_01255, K6T50_05330, K6T50_06200.
- 3-Oxopropanoate => Acetyl-CoA. 3-Oxopropanoate + CoA + NAD+ <=> Acetyl-CoA + CO2 + NADH + H+ (R00705, EC 1.2.1.18, 1.2.1.27). Catalysed by malonate-semialdehyde dehydrogenase (acetylating) / methylmalonate-semialdehyde dehydrogenase: K6T50_02630.
- 3-Oxopropanoate => Acetyl-CoA. 3-Oxopropanoate + CoA + NADP+ <=> Acetyl-CoA + CO2 + NADPH + H+ (R00706, EC 1.2.1.18). Catalysed by malonate-semialdehyde dehydrogenase (acetylating) / methylmalonate-semialdehyde dehydrogenase: K6T50_02630.
- Glycerone phosphate => D-Glyceraldehyde 3-phosphate. D-Glyceraldehyde 3-phosphate <=> Glycerone phosphate (R01015, EC 5.3.1.1). Catalysed by triosephosphate isomerase (TIM): tpiA (K6T50_03130).
- myo-Inositol 4-phosphate => myo-Inositol. myo-Inositol 4-phosphate + H2O <=> myo-Inositol + Orthophosphate (R01186, EC 3.1.3.25). Catalysed by myo-inositol-1(or 4)-monophosphatase: K6T50_01255, K6T50_05330, K6T50_06200.
